Phosphatidylglycerol biosynthesis in Paenirhodobacter huangdaonensis

Class: Phospholipid metabolism. Proteins placed by automatic annotation (unreviewed entries).

Sub-pathway: phosphatidylglycerol from CDP-diacylglycerol
Step 2 of 2: phosphatidylglycerophosphatase (EC 3.1.3.27). Genes: EOW66_17880 (A0A443LI16)
  a 1,2-diacyl-sn-glycero-3-phospho-(1'-sn-glycero-3'-phosphate) + H2O = a 1,2-diacyl-sn-glycero-3-phospho-(1'-sn-glycerol) + phosphate [RHEA:33751]
